GMP biosynthesis in Mycobacterium fragae

Class: Purine metabolism. Proteins placed by automatic annotation (unreviewed entries).

Sub-pathway: GMP from XMP (L-Gln route)
Step 1 of 1: GMP synthase (glutamine-hydrolyzing) (EC 6.3.5.2). Genes: guaA (AWC06_18005, A0A1X1URF4)
  XMP + L-glutamine + ATP + H2O = GMP + L-glutamate + AMP + diphosphate + 2 H(+) [RHEA:11680]
